Malonyl-CoA biosynthesis in Reinekea forsetii

Class: Lipid metabolism. Proteins placed by automatic annotation (unreviewed entries).

Sub-pathway: malonyl-CoA from acetyl-CoA
Step 1 of 1: biotin carboxylase (EC 6.3.4.14). Genes: REIFOR_02693 (A0A2K8KZM6)
  N(6)-biotinyl-L-lysyl-[protein] + hydrogencarbonate + ATP = N(6)-carboxybiotinyl-L-lysyl-[protein] + ADP + phosphate + H(+) [RHEA:13501]
Step 1 of 1: acetyl-CoA carboxytransferase (EC 2.1.3.15). Genes: accA (REIFOR_00951, A0A2K8KMQ2), accD (REIFOR_01987, A0A2K8KR78)
  N(6)-carboxybiotinyl-L-lysyl-[protein] + acetyl-CoA = N(6)-biotinyl-L-lysyl-[protein] + malonyl-CoA [RHEA:54728]
